Protein pupylation in Streptomyces liliifuscus

Class: Protein modification. Proteins placed by automatic annotation (unreviewed entries).

Other members. Genes: pafA (JEQ17_37225, A0A7T7L113)
